MapMan bin: Protein homeostasis > protein quality control > smallHsp holdase chaperone activities
Species: Triticum dicoccoides
Database: MapMan bin assignment (PLAZA 5.0)
Identifier: 19.1.8
Parent bin: Protein homeostasis > protein quality control
Child terms with annotated genes: Protein homeostasis > protein quality control > smallHsp holdase chaperone activities > class-C-I protein (13); Protein homeostasis > protein quality control > smallHsp holdase chaperone activities > class-PX protein (2); Protein homeostasis > protein quality control > smallHsp holdase chaperone activities > class-P protein (3); Protein homeostasis > protein quality control > smallHsp holdase chaperone activities > class-ER protein (4); Protein homeostasis > protein quality control > smallHsp holdase chaperone activities > class-C-II protein (10); Protein homeostasis > protein quality control > smallHsp holdase chaperone activities > class-C-III protein (1); Protein homeostasis > protein quality control > smallHsp holdase chaperone activities > class-C-V protein (1); Protein homeostasis > protein quality control > smallHsp holdase chaperone activities > class-C-VI protein (2); Protein homeostasis > protein quality control > smallHsp holdase chaperone activities > class-M-I protein (2); Protein homeostasis > protein quality control > smallHsp holdase chaperone activities > class-M-II protein (2)

Protein homeostasis > protein quality control > smallHsp holdase chaperone activities > class-C-I protein (13):
- TRIDC3AG005500
- LOC119290878 (17.9 kDa class I heat shock protein-like)
- TRIDC3BG006670
- TRIDC3AG003760
- LOC119305694 (16.9 kDa class I heat shock protein 1-like)
- TRIDC4AG012630
- TRIDC3BG006690
- TRIDC4AG012520
- LOC119290879 (17.4 kDa class I heat shock protein-like)
- LOC119285230 (17.9 kDa class I heat shock protein-like)
- TRIDC4BG037720
- TRIDC4AG012610
- LOC119285229 (17.9 kDa class I heat shock protein-like)

Protein homeostasis > protein quality control > smallHsp holdase chaperone activities > class-PX protein (2):
LOC119330737, TRIDC7BG015960

Protein homeostasis > protein quality control > smallHsp holdase chaperone activities > class-P protein (3):
LOC119291006 LOC119288709 LOC119285111

Protein homeostasis > protein quality control > smallHsp holdase chaperone activities > class-ER protein (4):
LOC119359545, LOC119367874, TRIDC4AG036000, TRIDC4BG013980

Protein homeostasis > protein quality control > smallHsp holdase chaperone activities > class-C-II protein (10):
LOC119267259, LOC119267261, LOC119275113, LOC119275114, LOC119275116, LOC119275117, LOC119275118, LOC119280961, TRIDC3AG013970, TRIDC7BG055420

Protein homeostasis > protein quality control > smallHsp holdase chaperone activities > class-C-III protein (1):
TRIDC6BG059990

Protein homeostasis > protein quality control > smallHsp holdase chaperone activities > class-C-V protein (1):
TRIDC2BG033290

Protein homeostasis > protein quality control > smallHsp holdase chaperone activities > class-C-VI protein (2):
TRIDC1AG047590, TRIDC1BG053830

Protein homeostasis > protein quality control > smallHsp holdase chaperone activities > class-M-I protein (2):
- LOC119322370 (24.1 kDa heat shock protein, mitochondrial-like)
- LOC119317943 (24.1 kDa heat shock protein, mitochondrial-like)

Protein homeostasis > protein quality control > smallHsp holdase chaperone activities > class-M-II protein (2):
LOC119319021, TRIDC6BG032410
